Protein translocation > chloroplast > outer envelope insertion system
Brassica oleracea, MapMan bin assignment (PLAZA 5.0)

Identifier: 23.1.1
Parent bin: Protein translocation > chloroplast
Child terms with annotated genes: Protein translocation > chloroplast > outer envelope insertion system > chaperone (AKR2) (3)

Protein translocation > chloroplast > outer envelope insertion system > chaperone (AKR2) (3):
- BolC1t00335H
- BolC3t20310H
- BolC7t40992H
